Organism: Spirodela polyrhiza
Source: MapMan bin assignment (MapMan store resource 545)

Genes assigned to this bin (5):
spipo0g0107400, spipo6g0038100, spipo1g0073100, spipo0g0013900, spipo26g0004000

MapMan bin: Multi-process regulation > ROP-GTPase regulatory system > RopGEF guanine nucleotide exchange factor activities > exchange factor (PRONE)
Identifier: 27.5.3.1
Parent bin: Multi-process regulation > ROP-GTPase regulatory system > RopGEF guanine nucleotide exchange factor activities
